MapMan bin: Amino acid metabolism > biosynthesis > aspartate family > aspartate-derived amino acids > methionine
Species: Musa acuminata
Database: MapMan bin assignment (PLAZA 5.0)
Identifier: 4.1.2.2.6
Parent bin: Amino acid metabolism > biosynthesis > aspartate family > aspartate-derived amino acids
Child terms with annotated genes: Amino acid metabolism > biosynthesis > aspartate family > aspartate-derived amino acids > methionine > transsulfuration pathway (3); Amino acid metabolism > biosynthesis > aspartate family > aspartate-derived amino acids > methionine > L-homocysteine S-methyltransferase activities (4); Amino acid metabolism > biosynthesis > aspartate family > aspartate-derived amino acids > methionine > S-methylmethionine cycle (6); Amino acid metabolism > biosynthesis > aspartate family > aspartate-derived amino acids > methionine > salvage pathway (10)

Amino acid metabolism > biosynthesis > aspartate family > aspartate-derived amino acids > methionine > transsulfuration pathway (3):
Ma01_g15110, Ma06_g12260, Ma07_g24670

Amino acid metabolism > biosynthesis > aspartate family > aspartate-derived amino acids > methionine > L-homocysteine S-methyltransferase activities (4):
Ma04_g28070 Ma04_g29240 Ma05_g02670 Ma07_g01550

Amino acid metabolism > biosynthesis > aspartate family > aspartate-derived amino acids > methionine > S-methylmethionine cycle (6):
Ma01_g15810, Ma06_g31540, Ma08_g04450, Ma08_g19150, Ma08_g20520, Ma11_g09720

Amino acid metabolism > biosynthesis > aspartate family > aspartate-derived amino acids > methionine > salvage pathway (10):
Ma03_g14030, Ma06_g29410, Ma07_g05540, Ma07_g05550, Ma07_g27160, Ma06_g22100, Ma01_g07630, Ma02_g10770, Ma04_g10650, Ma06_g30890
